A KEGG organism pathway
Organism: Haloterrigena turkmenica (Prokaryotes > Archaea > Methanobacteriota > Haloterrigena)
The steps and any description are KEGG's general ones. This genome's genes are matched to them by orthology.

[Reactions]
  L-Tryptophan => Indole. L-Tryptophan + H2O <=> Indole + Pyruvate + Ammonia (R00673, EC 4.1.99.1). Catalysed by tryptophanase: Htur_0018.
  3-Hydroxyanthranilate => Cinnavalininate. 2 3-Hydroxyanthranilate + 4 Oxygen <=> Cinnavalininate + 2 Superoxide + 2 Hydrogen peroxide + 2 H+ (R02670, EC 1.11.1.21, 1.11.1.6). Catalysed by catalase: Htur_1719; catalase-peroxidase: Htur_0927, Htur_2666.
  Indole-3-acetaldehyde => Indole-3-acetate. Indole-3-acetaldehyde + NAD+ + H2O <=> Indole-3-acetate + NADH + H+ (R02678, EC 1.2.1.3). Catalysed by aldehyde dehydrogenase (NAD+): Htur_0498, Htur_4012, Htur_0525, Htur_1200, Htur_4196, Htur_4061, Htur_4733, Htur_4763, Htur_3822, Htur_0356.
  (Indol-3-yl)acetamide => Indole-3-acetate. (Indol-3-yl)acetamide + H2O <=> Indole-3-acetate + Ammonia (R03096, EC 3.5.1.4). Catalysed by amidase: Htur_4354.
  2-Oxoadipate => Glutaryl-CoA. 2-Oxoadipate + CoA + NAD+ <=> Glutaryl-CoA + CO2 + NADH + H+ (R01933, EC 1.2.1.-). Catalysed by dihydrolipoyl dehydrogenase: Htur_3594, Htur_4147.
  Glutaryl-CoA => Crotonoyl-CoA. Glutaryl-CoA + Electron-transferring flavoprotein <=> Crotonoyl-CoA + Reduced electron-transferring flavoprotein + CO2 (R02488, EC 1.3.8.6). Catalysed by glutaryl-CoA dehydrogenase: Htur_0502.
  Acetoacetyl-CoA => Acetyl-CoA. 2 Acetyl-CoA <=> CoA + Acetoacetyl-CoA (R00238, EC 2.3.1.9). Catalysed by acetyl-CoA C-acetyltransferase: Htur_1711, Htur_5165, Htur_3786, Htur_1926, Htur_4421, Htur_0896, Htur_4195, Htur_3781, Htur_2242, Htur_1277, Htur_2721.
  5-Hydroxyindoleacetaldehyde => 5-Hydroxyindoleacetate. 5-Hydroxyindoleacetaldehyde + NAD+ + H2O <=> 5-Hydroxyindoleacetate + H+ + NADH (R04903, EC 1.2.1.3). Catalysed by aldehyde dehydrogenase (NAD+): Htur_0498, Htur_4012, Htur_0525, Htur_1200, Htur_4196, Htur_4061, Htur_4733, Htur_4763, Htur_3822, Htur_0356.

This pathway is Tryptophan metabolism - Haloterrigena turkmenica.
KEGG pathway htu00380
Class: Metabolism > Amino acid metabolism
